Phenazine biosynthesis - Ancylobacter polymorphus
KEGG pathway apol00405
Organism: Ancylobacter polymorphus (Prokaryotes > Bacteria > Alphaproteobacteria > Ancylobacter)
The steps and any description are KEGG's general ones. This genome's genes are matched to them by orthology.
Class: Metabolism > Biosynthesis of other secondary metabolites

## Reactions
- (5S,6S)-6-Amino-5-hydroxycyclohexa-1,3-diene-1-carboxylate <=> (1R,6S)-6-Amino-5-oxocyclohex-2-ene-1-carboxylate (R09707, EC 5.3.3.17). Catalysed by trans-2,3-dihydro-3-hydroxyanthranilate isomerase: K9D25_13340, K9D25_18555.
- Chorismate => Anthranilate. Chorismate + L-Glutamine <=> Anthranilate + Pyruvate + L-Glutamate (R00986, EC 4.1.3.27). Catalysed by anthranilate synthase component I: trpE (K9D25_15090); anthranilate synthase component II: K9D25_15085.
